A KEGG organism pathway
Organism: Burkholderia gladioli ATCC 10248 (Prokaryotes > Bacteria > Betaproteobacteria > Burkholderia)
Genes are placed on KEGG's reference pathway by orthology. The organism may not use every step.

## Reaction sequence 1
1. Acetyl-CoA + Oxaloacetate <=> Citrate. Citrate + CoA <=> Acetyl-CoA + H2O + Oxaloacetate (R00351, EC 2.3.3.1). Catalysed by citrate synthase: BM43_737, BM43_4057, gltA (BM43_5545).
2. Citrate <=> cis-Aconitate. Citrate <=> cis-Aconitate + H2O (R01325, EC 4.2.1.3). Catalysed by aconitate hydratase: acnA (BM43_6101), acnA (BM43_3992), acnA (BM43_5556); aconitate hydratase 2 / 2-methylisocitrate dehydratase: acnB (BM43_3286).
3. cis-Aconitate <=> Isocitrate. Isocitrate <=> cis-Aconitate + H2O (R01900, EC 4.2.1.3). Catalysed by aconitate hydratase: acnA; aconitate hydratase 2 / 2-methylisocitrate dehydratase: acnB.
4. Isocitrate => Glyoxylate. Isocitrate <=> Succinate + Glyoxylate (R00479, EC 4.1.3.1). Catalysed by isocitrate/methylisocitrate lyase: aceA (BM43_3883).
5. Acetyl-CoA + Glyoxylate <=> (S)-Malate. (S)-Malate + CoA <=> Acetyl-CoA + H2O + Glyoxylate (R00472, EC 2.3.3.9). Catalysed by malate synthase: aceB (BM43_3887).
6. (S)-Malate <=> Oxaloacetate. (S)-Malate + NAD+ <=> Oxaloacetate + NADH + H+ (R00342, EC 1.1.1.37). Catalysed by malate dehydrogenase: mdh (BM43_6505), mdh (BM43_5552).

## Further reactions
  Acetyl-CoA => Acetoacetyl-CoA. 2 Acetyl-CoA <=> CoA + Acetoacetyl-CoA (R00238, EC 2.3.1.9). Catalysed by acetyl-CoA C-acetyltransferase: BM43_3585, thlA (BM43_1210), BM43_1139, BM43_3349, BM43_3578, BM43_3690.
  Acetoacetyl-CoA => (R)-3-Hydroxybutanoyl-CoA. (R)-3-Hydroxybutanoyl-CoA + NADP+ <=> Acetoacetyl-CoA + NADPH + H+ (R01977, EC 1.1.1.36). Catalysed by acetoacetyl-CoA reductase: phbB-1 (BM43_3584).
  (R)-3-Hydroxybutanoyl-CoA => Crotonoyl-CoA. (R)-3-Hydroxybutanoyl-CoA <=> Crotonoyl-CoA + H2O (R03027, EC 4.2.1.55). Catalysed by 3-hydroxybutyryl-CoA dehydratase: BM43_6947.
  2-Phosphoglycolate => Glycolate. 2-Phosphoglycolate + H2O <=> Glycolate + Orthophosphate (R01334, EC 3.1.3.18). Catalysed by phosphoglycolate phosphatase: BM43_5277, BM43_2413, BM43_6235, gph (BM43_1863).
  Glycolate + Oxygen <=> Glyoxylate + Hydrogen peroxide (R00475, EC 1.1.3.15). Catalysed by glycolate dehydrogenase FAD-linked subunit: BM43_2048; glycolate dehydrogenase FAD-binding subunit: BM43_2047; glycolate dehydrogenase iron-sulfur subunit: BM43_2046.
  Hydrogen peroxide => Oxygen. 2 Hydrogen peroxide <=> Oxygen + 2 H2O (R00009, EC 1.11.1.6). Catalysed by catalase: BM43_2885, BM43_6472, catA (BM43_2557), BM43_1413, BM43_7168, srpA (BM43_6515).
  Glycine => L-Serine. 5,10-Methylenetetrahydrofolate + Glycine + H2O <=> Tetrahydrofolate + L-Serine (R00945, EC 2.1.2.1). Catalysed by glycine hydroxymethyltransferase: BM43_2120, BM43_7243.
  Hydroxypyruvate => D-Glycerate. D-Glycerate + NAD+ <=> Hydroxypyruvate + NADH + H+ (R01388, EC 1.1.1.81). Catalysed by glyoxylate/hydroxypyruvate/2-ketogluconate reductase: BM43_4070, BM43_2404, ghrB (BM43_3539); glyoxylate/hydroxypyruvate reductase: BM43_5772, BM43_1686, BM43_4425, BM43_1159.
  Hydroxypyruvate => D-Glycerate. D-Glycerate + NADP+ <=> Hydroxypyruvate + NADPH + H+ (R01392, EC 1.1.1.79, 1.1.1.81). Catalysed by glyoxylate/hydroxypyruvate/2-ketogluconate reductase: BM43_4070, BM43_2404, ghrB; glyoxylate/hydroxypyruvate reductase: BM43_5772, BM43_1686, BM43_4425, BM43_1159.
  Glycine => Ammonia. Glycine + Tetrahydrofolate + NAD+ <=> 5,10-Methylenetetrahydrofolate + Ammonia + CO2 + NADH + H+ (R01221, EC 1.4.1.27). Catalysed by glycine cleavage system P protein (glycine dehydrogenase): gcvP (BM43_1511); dihydrolipoyl dehydrogenase: lpdV (BM43_7062), lpdA (BM43_257), lpdA (BM43_3098); glycine cleavage system T protein (aminomethyltransferase): gcvT (BM43_1513); glycine cleavage system H protein: gcvH (BM43_1512).
  Glyoxylate => 2-Hydroxy-3-oxopropanoate. 2 Glyoxylate <=> 2-Hydroxy-3-oxopropanoate + CO2 (R00013, EC 4.1.1.47). Catalysed by tartronate-semialdehyde synthase: gcl (BM43_3668).
  Oxalate => Formate. Oxalate <=> Formate + CO2 (R00522, EC 4.1.1.2). Catalysed by oxalate decarboxylase: oxdD (BM43_4352), oxdD (BM43_2239).
  Formate <=> CO2. Formate + NAD+ <=> H+ + CO2 + NADH (R00519, EC 1.17.1.9). Catalysed by formate dehydrogenase major subunit: BM43_5507, BM43_5508, BM43_2319; formate dehydrogenase iron-sulfur subunit: fdxH (BM43_5506), BM43_2320; formate dehydrogenase subunit delta: BM43_2318; formate dehydrogenase subunit gamma: BM43_5505, BM43_2321.
  Glycolaldehyde <=> Glycolate. Glycolaldehyde + NAD+ + H2O <=> Glycolate + NADH + H+ (R01333, EC 1.2.1.21). Catalysed by lactaldehyde dehydrogenase / glycolaldehyde dehydrogenase: aldA (BM43_4172).
  Glycolate <=> Glyoxylate. Glycolate + NADP+ <=> Glyoxylate + NADPH + H+ (R00465, EC 1.1.1.79). Catalysed by glyoxylate/hydroxypyruvate/2-ketogluconate reductase: BM43_4070, BM43_2404, ghrB; glyoxylate/hydroxypyruvate reductase: BM43_5772, BM43_1686, BM43_4425, BM43_1159.
  Glycolate => Glyoxylate. Glycolate + Acceptor <=> Glyoxylate + Reduced acceptor (R00476, EC 1.1.99.14). Catalysed by glycolate dehydrogenase FAD-linked subunit: BM43_2048; glycolate dehydrogenase FAD-binding subunit: BM43_2047; glycolate dehydrogenase iron-sulfur subunit: BM43_2046.
  L-Glutamate => L-Glutamine. ATP + L-Glutamate + Ammonia <=> ADP + Orthophosphate + L-Glutamine (R00253, EC 6.3.1.2). Catalysed by glutamine synthetase: glnA (BM43_280), BM43_292, BM43_4033.
  Hydroxypyruvate <=> 2-Hydroxy-3-oxopropanoate (R01394, EC 5.3.1.22). Catalysed by hydroxypyruvate isomerase: hyi (BM43_3669).
  D-Glycerate <=> 2-Hydroxy-3-oxopropanoate. D-Glycerate + NAD+ <=> 2-Hydroxy-3-oxopropanoate + NADH + H+ (R01745, EC 1.1.1.60). Catalysed by 2-hydroxy-3-oxopropionate reductase: BM43_3670.
  D-Glycerate <=> 2-Hydroxy-3-oxopropanoate. D-Glycerate + NADP+ <=> 2-Hydroxy-3-oxopropanoate + NADPH + H+ (R01747, EC 1.1.1.60). Catalysed by 2-hydroxy-3-oxopropionate reductase: BM43_3670.
  D-Glycerate => 2-Phospho-D-glycerate. D-Glycerate + ATP <=> 2-Phospho-D-glycerate + ADP (R08572, EC 2.7.1.165). Catalysed by glycerate 2-kinase: BM43_3717.
  Acetate => Acetyl-CoA. ATP + Acetate + CoA <=> AMP + Diphosphate + Acetyl-CoA (R00235, EC 6.2.1.1). Catalysed by acetyl-CoA synthetase: BM43_2745, BM43_4508, acs (BM43_439), acs (BM43_321).
  4-Hydroxy-2-oxoglutarate <=> Pyruvate + Glyoxylate (R00470, EC 4.1.3.42). Catalysed by 2-dehydro-3-deoxyphosphogluconate aldolase / (4S)-4-hydroxy-2-oxoglutarate aldolase: eda (BM43_1980).
  N-Formylderivatives => Formate. Formamide + H2O <=> Formate + Ammonia (R00524, EC 3.5.1.49). Catalysed by formamidase: fmdA (BM43_131).
  N-Formylderivatives => Formate. N-Formyl-L-glutamate + H2O <=> Formate + L-Glutamate (R00525, EC 3.5.1.68). Catalysed by N-formylglutamate deformylase: hutG (BM43_296), hutG (BM43_7117).
  N-Formylderivatives => Formate. 10-Formyltetrahydrofolate + H2O <=> Formate + Tetrahydrofolate (R00944, EC 3.5.1.10). Catalysed by formyltetrahydrofolate deformylase: purU (BM43_982), purU (BM43_4055), purU (BM43_4475).
  N-Formylderivatives => Formate. L-Formylkynurenine + H2O <=> Formate + L-Kynurenine (R01959, EC 3.5.1.9). Catalysed by arylformamidase: BM43_7137; arylformamidase: kynB (BM43_779).
  meso-Tartaric acid <=> 2-Hydroxy-3-oxosuccinate. meso-Tartaric acid + NAD+ <=> 2-Hydroxy-3-oxosuccinate + NADH + H+ (R02545, EC 1.1.1.93). Catalysed by tartrate dehydrogenase/decarboxylase / D-malate dehydrogenase: BM43_6741, BM43_6650.
  (R,R)-Tartaric acid <=> 2-Hydroxy-3-oxosuccinate. (R,R)-Tartaric acid + NAD+ <=> 2-Hydroxy-3-oxosuccinate + NADH + H+ (R06180, EC 1.1.1.93). Catalysed by tartrate dehydrogenase/decarboxylase / D-malate dehydrogenase: BM43_6741, BM43_6650.

Name of this pathway: Glyoxylate and dicarboxylate metabolism - Burkholderia gladioli ATCC 10248
KEGG pathway bgo00630
Class: Metabolism > Carbohydrate metabolism

## Modules complete in this genome
  Glyoxylate cycle (M00012)
  Glycine cleavage system (M00621)
